MapMan bin: Protein biosynthesis > ribosome biogenesis > large ribosomal subunit (LSU) > LSU proteome > component RPL10a
Species: Elaeis guineensis
Database: MapMan bin assignment (PLAZA 5.0)
Identifier: 17.1.2.1.10
Parent bin: Protein biosynthesis > ribosome biogenesis > large ribosomal subunit (LSU) > LSU proteome

Genes assigned to this bin (4):
- p5.00_sc00032_p0140
- p5.00_sc00021_p0024
- p5.00_sc00292_p0002
- p5.00_sc00531_p0002
